Organism: Trochodendron aralioides
Source: MapMan bin assignment (PLAZA 5.0)

Genes assigned to this bin (1):
- TAR374G0871

MapMan bin: Photosynthesis > photophosphorylation > photosystem II > PS-II complex > reaction center complex > component D2/PsbD
Identifier: 1.1.1.2.1.2
Parent bin: Photosynthesis > photophosphorylation > photosystem II > PS-II complex > reaction center complex
